Type IV secretion system in Cycloclasticus zancles 78-ME

Genome GCF_000442595.1 (Gammaproteobacteria); 9 of 18 orthologous groups present.

- VirB2, Type IV secretion/DNA transfer system pilin VirB2/TrbC (COG3838): CYCME_RS12580 (WP_020933240.1, 141 aa)
- VirB4, Type IV secretion system ATPase VirB4 (COG3451): CYCME_RS12590 (WP_041933079.1, 845 aa)
- VirB9, Type IV secretion/DNA transfer system protein VirB9/TraO/TrbG/CagX (COG3504): CYCME_RS12600 (WP_020933244.1, 301 aa)
- VirB10, Type IV secretion/DNA transfer system protein VirB10/TraF (COG2948): CYCME_RS12610 (WP_020933246.1, 474 aa)
- VirD4, Type IV secretion/DNA transfer system ATPase VirD4/TraG/TraD (COG3505): CYCME_RS12045 (WP_020933195.1, 561 aa), CYCME_RS12715 (WP_020933264.1, 635 aa)
- TraF, Type IV secretion/DNA transfer system protease TraF (COG4959): CYCME_RS12710 (WP_020933263.1, 178 aa)
- TrbD, Type IV secretion/DNA transfer system protein TrbD, VirB3/TrbD family (COG5268): CYCME_RS12585 (WP_020933241.1, 103 aa)
- TrbF, Type IV secretion/DNA transfer system protein TrbF, VirB8/TrbF family (COG3701): CYCME_RS12595 (WP_020933243.1, 260 aa)
- TrbL, Type IV secretion/DNA transfer system protein TrbL, VirB6//TrbL family (COG3846): CYCME_RS12625 (WP_020933249.1, 618 aa)
Not found in this genome: VirB1 (COG6031), VirB3 (COG3702), VirB5 (COG6032), VirB6 (COG3704), VirB7 (COG6033), VirB8 (COG3736), VirB11 (COG0630), VirD2 (COG3843), VirJ (COG3946)
